One subsystem of 1891097.9 (emmamglass/ProbioticsAndWomensHealth), a genome-scale metabolic model of Macrococcoides goetzii: 32 reactions and 51 genes.
The model file names no subsystems; reactions are grouped by the subsystem or pathway that their identifiers have in BiGG, VMH, KEGG or MetaCyc, so a group may be only a fragment of its pathway.
Gene identifiers with a prefix, such as lagg:B0E33_10030, appear to be sequence matches in KEGG and can belong to other species.

- 4-Guanidinobutanamide + H2O -> 4-Guanidinobutanoate + NH3 in the cytosol. 4-Guanidinobutanamide amidohydrolase (EC 3.5.1.4), encoded by lagg:B0E33_10030 or vei:Veis_0353.
- N4-Acetylaminobutanal + H2O + NAD <-> 4-Acetamidobutanoate + NADH + 2 H+ in the cytosol. N4-Acetylaminobutanal:NAD+ oxidoreductase (EC 1.2.1.3), encoded by macr:BHM04_07695 or macr:BHM04_00375 or sld:T261_0279.
- 4-Aminobutanal + H2O + NADP <-> GABA + NADPH + 2 H+ in the cytosol. 4-Aminobutyraldehyde:NAD+ oxidoreductase (EC 1.2.1.3), encoded by macr:BHM04_07695 or macr:BHM04_00375 or sld:T261_0279.
- H2O + NAD + 4-Aminobutanal <-> NADH + 2 H+ + GABA in the cytosol. 1-pyrroline dehydrogenase (EC 1.2.1.-, 1.2.1.19, 1.2.1.3), encoded by macr:BHM04_07695 or macr:BHM04_00375 or sld:T261_0279.
- trans-4-Hydroxy-L-proline + NAD <-> 3-Hydroxy-L-1-pyrroline-5-carboxylate + NADH + 2 H+ in the cytosol. HPROa (EC 1.5.1.2), encoded by macr:BHM04_03330 or macr:BHM04_09345 or fpla:A4U99_07255.
- NADP + trans-4-Hydroxy-L-proline <-> NADPH + 2 H+ + 3-Hydroxy-L-1-pyrroline-5-carboxylate in the cytosol. L-hydroxyproline dehydrogenase (NADP) (EC 1.5.1.2), encoded by macr:BHM04_03330 or macr:BHM04_09345 or fpla:A4U99_07255.
- L-Arginine + ATP <-> Phosphoarginine + ADP + H+ in the cytosol. Atp:L-Arginine Nomega-Phosphotransferase (EC 2.7.3.3), encoded by alp:LPB137_00180.
- L-Arginine + H+ <-> Agmatine + CO2 in the cytosol. ARGDC (EC 4.1.1.19), encoded by mcl:MCCL_1661 or bss:BSUW23_00140.
- H2O + Agmatine -> Urea + Putrescine in the cytosol. Agmatinase (EC 3.5.3.11), encoded by mcak:MCCS_21220.
- ATP + Urea + H2CO3 <-> ADP + Phosphate + H+ + Allophanate in the cytosol. Urea:carbon-dioxide ligase (ADP-forming) (EC 6.3.4.6), encoded by aac:Aaci_0766.
- Allophanate + H2O + 3 H+ -> 2 CO2 + 2 NH3 in the cytosol. Urea-1-carboxylate amidohydrolase (EC 3.5.1.54), encoded by ndp:E2C04_14660 or rle:pRL100433 or acb:A1S_1269.
- H2O + L-Arginine <-> Ornithine + Urea in the cytosol. ARGINASE-RXN (EC 3.5.3.1), encoded by macr:BHM04_08235.
- Ornithine -> L-Proline + NH3 in the cytosol. L-Ornithine Ammonia-Lyase (Cyclizing; L-Proline-Forming) (EC 4.3.1.12), encoded by bko:CKF48_11570 or car:cauri_1343.
- L-Proline -> D-Proline in the cytosol. Proline Racemase (EC 5.1.1.4), encoded by hdi:HDIA_0807.
- NADP + L-Proline <-> 1-Pyrroline-5-carboxylate + NADPH + 2 H+ in the cytosol. 1-pyrroline-5-carboxylate reductase (EC 1.5.1.2), encoded by macr:BHM04_03330 or macr:BHM04_09345 or fpla:A4U99_07255.
- NAD + L-Proline <-> NADH + 2 H+ + 1-Pyrroline-5-carboxylate in the cytosol. 1-pyrroline-5-carboxylate reductase (EC 1.5.1.2), encoded by macr:BHM04_03330 or macr:BHM04_09345 or fpla:A4U99_07255.
- 2-Oxoglutarate + Ornithine <-> L-Glutamate + L-Glutamate5-semialdehyde in the cytosol. L-Ornithine:2-oxo-acid aminotransferase (EC 2.6.1.13), encoded by macr:BHM04_06595.
- Acetyl-CoA + L-Glutamate -> N-Acetyl-L-glutamate + CoA + H+ in the cytosol. Amino-Acid N-Acetyltransferase (EC 2.3.1.1), encoded by rmg:Rhom172_2594 or acp:A2cp1_1084 or mbu:Mbur_1430 or ome:OLMES_3980 or pbj:VN24_23340 or dsy:DSY1415.
- L-Glutamate5-semialdehyde + H2O + NAD <-> NADH + L-Glutamate + 2 H+ in the cytosol. L-Glutamate 5-semialdehyde:NAD+ oxidoreductase (EC 1.2.1.88, 1.5.1.12), encoded by macr:BHM04_06600 or slw:BRW62_04035.
- (2S,4R)-2-amino-4-hydroxypentanedioate + 2-Oxoglutarate <-> (2R)-2-hydroxy-4-oxopentanedioate + L-Glutamate in the cytosol. L-erythro-4-Hydroxyglutamate:2-oxoglutarate aminotransferase (EC 2.6.1.1, 2.6.1.23), encoded by macr:BHM04_03595.
- Ornithine + Carbamoylphosphate -> Phosphate + H+ + Citrulline in the cytosol. Carbamoyl-phosphate:L-ornithine carbamoyltransferase (EC 2.1.3.3), encoded by mcak:MCCS_01090.
- N-Acetyl-L-citrulline + H2O <-> Acetate + Citrulline in the cytosol. N-acetyl-L-citrulline amidohydrolase (EC 3.5.1.16), encoded by smi:BN406_00373.
- N-Acetylornithine + H2O <-> Acetate + Ornithine in the cytosol. 2-N-acetyl-L-ornithine amidohydrolase (EC 3.5.1.14, 3.5.1.16), encoded by smi:BN406_00373.
- 2 N-(omega)-Hydroxyarginine + NADPH + 2 O2 <-> 2 H2O + NADP + H+ + 2 Citrulline + 2 NO in the cytosol. N-(omega)-Hydroxyarginine,NADPH:oxygen oxidoreductase(nitric-oxide-forming) (EC 1.14.13.165, 1.14.13.39), encoded by toq:HCG51_05865.
- Putrescine + Acetyl-CoA -> N-Acetylputrescine + CoA + H+ in the cytosol. Acetyl-Coa:Putrescine N-Acetyltransferase (EC 2.3.1.57), encoded by cad:Curi_c28520 or frx:F7310_03400 or bmur:ABE28_010245 or slr:L21SP2_2999 or btl:BALH_2397 or bmyc:DJ92_5606 or vcp:H9L18_12300 or pib:BBD41_22950 or jda:BW727_100230 or fno:Fnod_1206 or chj:NCTC10426_01101 or cdy:F3K33_00105.
- gamma-L-Glutamylputrescine + H2O + O2 -> gamma-glutamyl-gamma-butyraldehyde + NH3 + H2O2 in the cytosol. rxn05124 (EC 1.4.3.-, 1.4.3.M3), encoded by btt:HD73_0482 or srg:XF24_00602 or bac:BamMC406_5161.
- Creatinine + H2O <-> Creatine in the cytosol. Creatinine amidohydrolase (EC 3.5.2.10), encoded by crs:FQB35_12790.
- H2O + H+ + Creatinine <-> N-Methylhydantoin + NH3 in the cytosol. Creatinine iminohydrolase (EC 3.5.4.1, 3.5.4.21), encoded by sfa:Sfla_2548.
- D-Aspartate + 4-Hydroxy-2-oxoglutarate <-> Oxaloacetate + 4-Hydroxy-L-glutamate in the cytosol. D-Aspartate:2-oxoglutarate aminotransferase (EC 2.6.1.21), encoded by macr:BHM04_01730.
- 4-Hydroxy-L-glutamate + NADH + 2 H+ <-> L-4-Hydroxyglutamatesemialdehyde + H2O + NAD in the cytosol. L-erythro-4-Hydroxyglutamate:NAD+ oxidoreductase (EC 1.5.1.12, 1.5.99.8), encoded by macr:BHM04_06600 or slw:BRW62_04035.
- 3 NADPH + 4 O2 + 2 L-Arginine + H+ -> 2 NO + 4 H2O + 3 NADP + 2 Citrulline in the cytosol. L-Arginine,NADPH:oxygen oxidoreductase (nitric-oxide-forming) (EC 1.14.13.39), encoded by toq:HCG51_05865.
- NADPH + O2 + L-Arginine + H+ -> H2O + NADP + N-(omega)-Hydroxyarginine in the cytosol. L-Arginine,Nadph:Oxygen Oxidoreductase (N-(Omega)-Hydroxyarginine-Forming) (EC 1.14.13.39), encoded by toq:HCG51_05865.

Genes: rmg:Rhom172_2594, acp:A2cp1_1084, mbu:Mbur_1430, ome:OLMES_3980, pbj:VN24_23340, dsy:DSY1415, cad:Curi_c28520, frx:F7310_03400, bmur:ABE28_010245, slr:L21SP2_2999, btl:BALH_2397, bmyc:DJ92_5606, vcp:H9L18_12300, pib:BBD41_22950, jda:BW727_100230, fno:Fnod_1206, chj:NCTC10426_01101, cdy:F3K33_00105, lagg:B0E33_10030, vei:Veis_0353, ndp:E2C04_14660, rle:pRL100433, acb:A1S_1269, hdi:HDIA_0807, bko:CKF48_11570, car:cauri_1343, macr:BHM04_07695, macr:BHM04_00375, sld:T261_0279, aac:Aaci_0766, macr:BHM04_03330, macr:BHM04_09345, fpla:A4U99_07255, macr:BHM04_06600, slw:BRW62_04035, alp:LPB137_00180, mcl:MCCL_1661, bss:BSUW23_00140, btt:HD73_0482, srg:XF24_00602, bac:BamMC406_5161, macr:BHM04_08235, macr:BHM04_06595, crs:FQB35_12790, sfa:Sfla_2548, macr:BHM04_01730, mcak:MCCS_01090, macr:BHM04_03595, smi:BN406_00373, toq:HCG51_05865, mcak:MCCS_21220

Subsystem: Arginine and proline metabolism